Receptor: Gas1
Organism: Rattus norvegicus

Ligands in cell-cell communication lists:
Dhh: listed by ConnectomeDB2025; inferred from the human pair; PMID 33028094
Shh (Sonic hedgehog protein): listed by ConnectomeDB2025; inferred from the human pair; PMID 25535338